Organism: Mastacembelus armatus. Proteins placed by automatic annotation (unreviewed entries).

Sub-pathway: creatine from L-arginine and glycine
Step 1 of 2: glycine amidinotransferase (EC 2.1.4.1). Genes: ENSMAMG00000010991.2 (A0A3Q3S2X5)
  L-arginine + glycine = guanidinoacetate + L-ornithine [RHEA:13201]
Step 2 of 2: guanidinoacetate N-methyltransferase (EC 2.1.1.2). Genes: ENSMAMG00000005723.2 (A0A3Q3LF72)
  guanidinoacetate + S-adenosyl-L-methionine = creatine + S-adenosyl-L-homocysteine + H(+) [RHEA:10656]

Pathway: creatine biosynthesis (amine and polyamine biosynthesis) in Mastacembelus armatus.
